Nitrogen metabolism in Carboxydothermus hydrogenoformans Z 2901
Subsystem of EMBL GEMs Carboxydothermus hydrogenoformans Z 2901, a genome-scale metabolic model of Carboxydothermus hydrogenoformans Z 2901. It holds 7 reactions and 6 genes.
The model file names no subsystems; reactions are grouped by the subsystem or pathway that their identifiers have in BiGG, VMH, KEGG or MetaCyc, so a group may be only a fragment of its pathway.

1. Allantoinase, EC 3.5.2.5
   Allantoin + H2O => Allantoate + H+  (cytosol)
   Genes: WP_011343609.1 or WP_011343648.1

2. GLYCL 2, EC 2.1.2.10
   CO2 + 5,10-Methylenetetrahydrofolate + NADH + Ammonium => Glycine + NAD+ + 5,6,7,8-Tetrahydrofolate  (cytosol)
   Genes: WP_011343423.1

3. Nitrous oxide reductase (nadh), EC 1.7.99.6
   H+ + Nitrous oxide + NADH => H2O + NAD+ + Nitrogen  (cytosol)
   Genes: WP_011344710.1

4. Nitrite Reductase (Ubiquinole-8, periplasm)
   3 Ubiquinol-8 [cytosol] + 2 H+ [periplasm] + Nitrite [periplasm] => 3 Ubiquinone-8 [cytosol] + 2 H2O [periplasm] + Ammonium [periplasm]

5. Nitrite Reductase (Menaquinole-8, periplasm)
   3 Menaquinol 8 [cytosol] + 2 H+ [periplasm] + Nitrite [periplasm] => 3 Menaquinone 8 [cytosol] + 2 H2O [periplasm] + Ammonium [periplasm]
   Genes: WP_011343190.1 and WP_041537601.1

6. Nitrite reductase (cytochrome) periplasmic
   8 H+ + Nitrite + 6 Periplasmic cytochromes c type - reduced => 2 H2O + Ammonium + 6 Periplasmic cytochromes c type oxidized  (periplasm)
   Genes: WP_041537601.1

7. Ureidoglycolate hydrolase, EC 3.5.3.19
   2 H+ + H2O + (-)-Ureidoglycolate => CO2 + Glyoxylate + 2 Ammonium  (cytosol)